Glycerol degradation via glycerol kinase pathway in Companilactobacillus versmoldensis DSM 14857 = KCTC 3814

Class: Polyol metabolism. Proteins placed by automatic annotation (unreviewed entries).

Sub-pathway: sn-glycerol 3-phosphate from glycerol
Step 1 of 1: glycerol kinase (EC 2.7.1.30). Genes: glpK (FC27_GL001584, A0A0R1SH36), glpK (FC27_GL001582, A0A0R1SI29)
  glycerol + ATP = sn-glycerol 3-phosphate + ADP + H(+) [RHEA:21644]
